A KEGG organism pathway
Organism: Citrobacter portucalensis (Prokaryotes > Bacteria > Enterobacteria > Citrobacter)
Derived from the reference map by orthology, which does not show that the pathway is active here.

Reaction sequence 1
(1) Nitrate => Nitrite. Nitrite + Acceptor + H2O <=> Nitrate + Reduced acceptor (R00798, EC 1.7.99.-). Catalysed by nitrate reductase / nitrite oxidoreductase, alpha subunit: FOB25_22215, FOB25_23275; nitrate reductase / nitrite oxidoreductase, beta subunit: narH (FOB25_22220), narH (FOB25_23270); nitrate reductase gamma subunit: narI (FOB25_22230), narI (FOB25_23260); nitrate reductase (cytochrome): napA (FOB25_19160); nitrate reductase (cytochrome), electron transfer subunit: napB (FOB25_19175). Alternatively: Nitrate + Hydroquinone <=> Nitrite + Quinone + H2O (R09497, EC 1.7.5.1). Catalysed by nitrate reductase / nitrite oxidoreductase, alpha subunit: FOB25_22215, FOB25_23275; nitrate reductase / nitrite oxidoreductase, beta subunit: narH; nitrate reductase gamma subunit: narI. Alternatively: 2 Ferrocytochrome + Nitrate <=> 2 Ferricytochrome + Nitrite + H2O (R03071, EC 1.9.6.1). Catalysed by nitrate reductase (cytochrome): napA.
(2) Nitrite => Ammonia. Ammonia + 3 NAD+ + 2 H2O <=> Nitrite + 3 NADH + 3 H+ (R00787, EC 1.7.1.15, 1.7.1.4). Catalysed by nitrite reductase [NAD(P)H]: nirD (FOB25_22185); nitrite reductase (NADH) large subunit: FOB25_13150; nitrite reductase (NADH) small subunit: nirD (FOB25_13145). Alternatively: Ammonia + 2 H2O + 6 Ferricytochrome c <=> Nitrite + 6 Ferrocytochrome c + 6 H+ (R05712, EC 1.7.2.2). Catalysed by nitrite reductase (cytochrome c-552): nrfA (FOB25_09485).

Further reactions
  Nitrite => Ammonia. Ammonia + 3 NADP+ + 2 H2O <=> Nitrite + 3 NADPH + 3 H+ (R00789, EC 1.7.1.4). Catalysed by nitrite reductase [NAD(P)H]: nirD.
  Carbamoyl phosphate => Carbamate. ATP + Carbamate <=> ADP + Carbamoyl phosphate (R01395, EC 2.7.2.2). Catalysed by carbamate kinase: FOB25_15895.
  Ammonia => L-Glutamine. ATP + L-Glutamate + Ammonia <=> ADP + Orthophosphate + L-Glutamine (R00253, EC 6.3.1.2). Catalysed by glutamine synthetase: FOB25_10655.
  L-Glutamate <=> Ammonia. L-Glutamate + NAD+ + H2O <=> 2-Oxoglutarate + Ammonia + NADH + H+ (R00243, EC 1.4.1.3). Catalysed by glutamate dehydrogenase (NAD(P)+): FOB25_21970.
  L-Glutamate <=> Ammonia. L-Glutamate + NADP+ + H2O <=> 2-Oxoglutarate + Ammonia + NADPH + H+ (R00248, EC 1.4.1.13, 1.4.1.3, 1.4.1.4). Catalysed by glutamate dehydrogenase (NAD(P)+): FOB25_21970; glutamate dehydrogenase (NADP+): FOB25_01475; glutamate synthase (NADPH) large chain: gltB (FOB25_13890); glutamate synthase (NADPH) small chain: FOB25_13885.
  L-Glutamine => L-Glutamate. 2 L-Glutamate + NADP+ <=> L-Glutamine + 2-Oxoglutarate + NADPH + H+ (R00114, EC 1.4.1.13). Catalysed by glutamate synthase (NADPH) large chain: gltB; glutamate synthase (NADPH) small chain: FOB25_13885.
  CO2 => HCO3-. HCO3- + H+ <=> CO2 + H2O (R10092, EC 4.2.1.1). Catalysed by carbonic anhydrase: FOB25_06970, FOB25_17100; carbonic anhydrase: FOB25_13675.
  Hydroxylamine => Ammonia. Ammonia + NAD+ + H2O <=> Hydroxylamine + NADH + H+ (R00143, EC 1.7.99.1). Catalysed by hydroxylamine reductase: hcp (FOB25_19780).

Other genes on the map
  FOB25_22210: NarK family nitrate\/nitrite MFS transporter [K02575]
  FOB25_23280: NarK family nitrate\/nitrite MFS transporter [K02575]
  FOB25_22170: ABC transporter substrate-binding protein [K15576]
  ntrB (FOB25_22175): nitrate ABC transporter permease [K15577]
  FOB25_22180: ABC transporter ATP-binding protein [K15578; EC 7.3.2.4]

The pathway described above: Nitrogen metabolism - Citrobacter portucalensis
KEGG pathway cpot00910
Class: Metabolism > Energy metabolism

Modules complete in this genome
  Assimilatory nitrate reduction, nitrate => ammonia (M00531)
  Dissimilatory nitrate reduction, nitrate => ammonia (M00530)
